A KEGG organism pathway
Organism: Desmodus rotundus (common vampire bat) (Eukaryotes > Animals > Mammals > Chiroptera)
Genes are placed on KEGG's reference pathway by orthology. The organism may not use every step.

## Reaction sequence 1 (genes listed for only part of it)
(1) D-Glucose 1-phosphate => UDP-glucose. UTP + D-Glucose 1-phosphate <=> Diphosphate + UDP-glucose (R00289, EC 2.7.7.9). Catalysed by UTP--glucose-1-phosphate uridylyltransferase: UGP2 (112297882).
(2) UDP-glucose => Amylose. UDP-glucose + Amylose <=> UDP + Amylose (R00292, EC 2.4.1.11). Catalysed by glycogen synthase: GYS1 (112310186), GYS2 (112318340); glycogenin: GYG1 (112300931), GYG2 (112313313).
(3) From the substrate of step 1: D-Glucose 1-phosphate => ADP-glucose. Reaction R00948. No gene is listed for this step.
(4) ADP-glucose => Amylose. Reaction R02421. No gene is listed for this step.
(5) Amylose <=> Starch (R02110, EC 2.4.1.18). Catalysed by 1,4-alpha-glucan branching enzyme: GBE1 (112302534).

## Reaction sequence 2
(1) Starch => D-Glucose 1-phosphate. Starch + Orthophosphate <=> Amylose + D-Glucose 1-phosphate (R02111, EC 2.4.1.1). Catalysed by glycogen phosphorylase: PYGL (112311231), PYGM (112317233), PYGB (112319458); glycogen debranching enzyme: AGL (112314089).
(2) D-Glucose 1-phosphate <=> D-Glucose 6-phosphate (R08639, EC 5.4.2.2). Catalysed by phosphoglucomutase: PGM1 (112309194).

## Further reactions
  D-Glucose => D-Glucose 6-phosphate. ATP + D-Glucose <=> ADP + D-Glucose 6-phosphate (R00299, EC 2.7.1.1, 2.7.1.2). Catalysed by hexokinase: HK2 (112302963), HK1 (112305499), HKDC1 (112305506), HK3 (112320357); glucokinase: GCK (112306978).
  D-Glucose 6-phosphate => D-Glucose. D-Glucose 6-phosphate + H2O <=> D-Glucose + Orthophosphate (R00303, EC 3.1.3.9). Catalysed by glucose-6-phosphatase: G6PC3 (112298768), G6PC1 (112298835), G6PC2 (112322295).
  D-Glucose 6-phosphate <=> D-Fructose 6-phosphate (R00771, EC 5.3.1.9). Catalysed by glucose-6-phosphate isomerase: GPI (112320067).
  D-Glucose 1-phosphate => alpha-D-Glucose 1,6-bisphosphate. 3-Phospho-D-glyceroyl phosphate + D-Glucose 1-phosphate <=> 3-Phospho-D-glycerate + alpha-D-Glucose 1,6-bisphosphate (R01660, EC 2.7.1.106). Catalysed by glucose-1,6-bisphosphate synthase: PGM2L1 (112315989).
  Cellobiose => D-Glucose. Cellobiose + H2O <=> 2 D-Glucose (R00306, EC 3.2.1.21). Catalysed by beta-glucosidase: 112316699.
  Cellodextrin => Cellobiose + D-Glucose. Cellodextrin + (n-2) H2O <=> (n-2) D-Glucose + Cellobiose (R02887, EC 3.2.1.21). Catalysed by beta-glucosidase: 112316699.
  Starch => D-Glucose. Starch + H2O <=> D-Glucose + Starch (R01790, EC 3.2.1.3). Catalysed by maltase-glucoamylase: MGAM2 (112299863), MGAM (112299904).
  Starch <=> Dextrin + Maltose (R02112, EC 3.2.1.1). Catalysed by alpha-amylase: 112313523.
  Maltose => D-Glucose. Maltose + H2O <=> 2 D-Glucose (R00028, EC 3.2.1.20). Catalysed by maltase-glucoamylase: MGAM2, MGAM; lysosomal alpha-glucosidase: GAA (112298701); neutral alpha-glucosidase C: GANC (112311927).
  Dextrin => D-Glucose. Dextrin + H2O <=> D-Glucose + Dextrin (R01791, EC 3.2.1.10, 3.2.1.3). Catalysed by sucrase-isomaltase: SI (112304750); maltase-glucoamylase: MGAM2, MGAM.
  Maltodextrin => Maltose. Maltodextrin + H2O <=> Maltose (R11262, EC 3.2.1.1). Catalysed by alpha-amylase: 112313523.
  UDP-glucose => D-Glucose 1-phosphate. UDP-glucose + H2O <=> UMP + D-Glucose 1-phosphate (R00287, EC 3.6.1.9). Catalysed by ectonucleotide pyrophosphatase/phosphodiesterase family member 1/3: ENPP3 (112297066), ENPP1 (112297067).
  Sucrose => D-Glucose + D-Fructose. Sucrose + H2O <=> D-Fructose + D-Glucose (R00801, EC 3.2.1.10, 3.2.1.20, 3.2.1.48). Catalysed by sucrase-isomaltase: SI; maltase-glucoamylase: MGAM2, MGAM; lysosomal alpha-glucosidase: GAA; neutral alpha-glucosidase C: GANC.
  D-Fructose => D-Fructose 6-phosphate. ATP + D-Fructose <=> ADP + D-Fructose 6-phosphate (R00760, EC 2.7.1.1). Catalysed by hexokinase: HK2, HK1, HKDC1, HK3.
  Isomaltose => D-Glucose. Isomaltose + H2O <=> alpha-D-Glucose + D-Glucose (R01718, EC 3.2.1.10). Catalysed by sucrase-isomaltase: SI.
  beta-D-Glucoside => D-Glucose. beta-D-Glucoside + H2O <=> D-Glucose + ROH (R03527, EC 3.2.1.21). Catalysed by beta-glucosidase: 112316699.

## Other genes on the map
  PGM2 (112316813): phosphoglucomutase-2 [K15779; EC 5.4.2.2, 5.4.2.7]

Name of this pathway: Starch and sucrose metabolism - Desmodus rotundus (common vampire bat)
KEGG pathway dro00500
Class: Metabolism > Carbohydrate metabolism

## Modules complete in this genome
  Glycogen degradation, glycogen => glucose-6P (M00855)
  Glycogen biosynthesis, glucose-1P => glycogen/starch (M00854)
